EMBL GEMs Alicyclobacillus kakegawensis NBRC 103104: Alanine and Aspartate Metabolism
Organism: Alicyclobacillus kakegawensis NBRC 103104
9 reactions and 7 genes.
The model file names no subsystems; reactions are grouped by the subsystem or pathway that their identifiers have in BiGG, VMH, KEGG or MetaCyc, so a group may be only a fragment of its pathway.

1. Alanine racemase (ALAR), EC 5.1.1.1
   L-Alanine ⇌ D-Alanine  (cytosol)
   Genes: WP_067935547.1

2. L-alanine transaminase (ALATA_L), EC 2.6.1.2
   2-Oxoglutarate + L-Alanine ⇌ L-Glutamate + Pyruvate  (cytosol)
   Genes: WP_083520733.1

3. Aspartate transaminase (ASPTA), EC 2.6.1.1
   2-Oxoglutarate + L-Aspartate ⇌ L-Glutamate + Oxaloacetate  (cytosol)
   Genes: WP_067930280.1

4. L-asparaginase (ASNNpp), EC 3.5.1.38
   L-Asparagine + H2O → L-Aspartate + Ammonium  (periplasm)
   Genes: WP_067935040.1

5. L-asparaginase (ASNN), EC 3.5.1.38
   L-Asparagine + H2O → L-Aspartate + Ammonium  (cytosol)
   Genes: WP_067935040.1

6. Asparagine synthase (glutamine-hydrolysing) (ASNS1), EC 6.3.5.4
   L-Aspartate + ATP + L-Glutamine + H2O → AMP + L-Asparagine + L-Glutamate + H+ + Diphosphate  (cytosol)
   Genes: WP_067933448.1

7. Asparagine synthetase (ASNS2), EC 6.3.1.1
   L-Aspartate + ATP + Ammonium → AMP + L-Asparagine + H+ + Diphosphate  (cytosol)
   Genes: WP_067935040.1

8. L-aspartate oxidase (ASPO1), EC 1.4.3.2
   L-Aspartate + H2O + O2 → Hydrogen peroxide + Ammonium + Oxaloacetate  (cytosol)
   Genes: WP_067930287.1

9. L-aspartase (ASPT), EC 4.3.1.1
   L-Aspartate → Fumarate + Ammonium  (cytosol)
   Genes: WP_083520850.1

Genes: WP_067935547.1, WP_083520733.1, WP_067935040.1, WP_067933448.1, WP_067930287.1, WP_083520850.1, WP_067930280.1